Glycine biosynthesis in Blastochloris sulfoviridis

Class: Amino-acid biosynthesis. Proteins placed by automatic annotation (unreviewed entries).

Sub-pathway: glycine from L-serine
Step 1 of 1: glycine hydroxymethyltransferase (EC 2.1.2.1). Genes: glyA (F1193_12230, A0A5M6HUG3)
  (6R)-5,10-methylene-5,6,7,8-tetrahydrofolate + glycine + H2O = (6S)-5,6,7,8-tetrahydrofolate + L-serine [RHEA:15481]
